Oxidative phosphorylation in Salinarimonas soli

Class: Energy metabolism. Proteins placed by automatic annotation (unreviewed entries).

Member: cytochrome-c oxidase (EC 7.1.1.9). Genes: ctaD (F0L46_24355, A0A5B2V798), ccoN (F0L46_06760, A0A5B2VIF9)
  4 Fe(II)-[cytochrome c] + O2 + 8 H(+)(in) = 4 Fe(III)-[cytochrome c] + 2 H2O + 4 H(+)(out) [RHEA:11436]
Other members. Genes: F0L46_25665 (A0A5B2UHV6), ccoP (F0L46_06775, A0A5B2VHK9)
